A KEGG organism pathway
Organism: Aequorivita iocasae (Prokaryotes > Bacteria > Bacteroidota > Aequorivita)
Genes are placed on KEGG's reference pathway by orthology. The organism may not use every step.

Reactions:
Geraniol => Geranial. Geraniol + NADP+ <=> Geranial + NADPH + H+ (R03581, EC 1.1.1.183). Catalysed by alcohol/geraniol dehydrogenase (NADP+): JK629_02100.
3-Hydroxy-3-(4-methylpent-3-en-1-yl)glutaryl-CoA => 7-Methyl-3-oxo-6-octenoyl-CoA. 3-Hydroxy-3-(4-methylpent-3-en-1-yl)glutaryl-CoA <=> 7-Methyl-3-oxo-6-octenoyl-CoA + Acetate (R08090, EC 4.1.3.4). Catalysed by hydroxymethylglutaryl-CoA lyase: JK629_10005.
7-Methyl-3-oxo-6-octenoyl-CoA => 5-Methylhex-4-enoyl-CoA. 7-Methyl-3-oxo-6-octenoyl-CoA + CoA <=> 5-Methylhex-4-enoyl-CoA + Acetyl-CoA (R08091, EC 2.3.1.16). Catalysed by acetyl-CoA acyltransferase: JK629_13945.
5-Methyl-3-oxo-4-hexenoyl-CoA => 3-Methylcrotonyl-CoA. 5-Methyl-3-oxo-4-hexenoyl-CoA + CoA <=> 3-Methylcrotonyl-CoA + Acetyl-CoA (R08095, EC 2.3.1.16). Catalysed by acetyl-CoA acyltransferase: JK629_13945.
Nerol => cis-Citral. Nerol + NADP+ <=> cis-Citral + NADPH + H+ (R08083, EC 1.1.1.183). Catalysed by alcohol/geraniol dehydrogenase (NADP+): JK629_02100.

The pathway described above: Pinene, camphor and geraniol degradation - Aequorivita iocasae
KEGG pathway aic00907
Class: Metabolism > Metabolism of terpenoids and polyketides
